oleate biosynthesis I (plants)

Organism: Marchantia polymorpha
Source: MpolymorphaCyc enzyme list, placed on PMN pathways by enzyme name (computationally predicted pathway/genome database)

Reactions in order:
1. a stearoyl-[acp] + 2 reduced ferredoxin [iron-sulfur] cluster + dioxygen + 2 H+ => an oleoyl-[acp] + 2 oxidized ferredoxin [iron-sulfur] cluster + 2 H2O (EC 1.14.19.2; RXN-7903)
   enzyme: stearoyl-[acyl-carrier-protein] 9-desaturase, encoded by Mapoly0246s0004, Mapoly0040s0101, Mapoly0024s0114
2. an oleoyl-[acp] + H2O => a soluble [acyl-carrier protein] + oleate + H+ (EC 3.1.2.14; 3.1.2.14-RXN)
   enzyme: Oleoyl-[acyl-carrier-protein] hydrolase, encoded by Mapoly0094s0076, Mapoly0020s0090, Mapoly0168s0018, Mapoly0049s0080, Mapoly0023s0057, Mapoly0023s0056
3. oleate + coenzyme A + ATP => oleoyl-CoA + AMP + diphosphate (EC 6.2.1.3; RXN-9644)
   enzyme: acyl-CoA synthetase, encoded by Mapoly0154s0034, Mapoly0002s0259, Mapoly0099s0012

Genes (12): Mapoly0246s0004, Mapoly0040s0101, Mapoly0024s0114, Mapoly0094s0076, Mapoly0020s0090, Mapoly0168s0018, Mapoly0049s0080, Mapoly0023s0057, Mapoly0023s0056, Mapoly0154s0034, Mapoly0002s0259, Mapoly0099s0012

Identifier: PWY-5147
Synonyms: stearoyl-ACP desaturation pathway
Pathway class: Oleate Biosynthesis
Part of: superpathway of fatty acid biosynthesis II (plant)
Linked pathways: a stearoyl-[acp] -> stearate biosynthesis II (bacteria and plants)
Evidence in the reference record: computational

Summary (from the reference record of this pathway):
In most plants, the primary products of the fatty acid biosynthesis pathway (fatty acid elongation -- saturated) are palmitoyl-ACP (16:0-ACP) and stearoyl-ACP (18:0-ACP) which give rise to the two commonly found saturated fatty acids palmitate (16:0) and stearate (18:0) respectively. In addition to saturated fatty acids, plants also produce a large amount of unsaturated fatty acids such as 16:1, 16:2, 16:3, 18:1, 18:2, and 18:3. Stearoyl-ACP desaturase (a delta9 desaturase) is ubiquitous to plants. It introduces the first double bond to stearoyl-ACP in generating oleoyl-ACP (18:1-ACP) which gives rise to oleate (18:1), the most common mono-unsaturated fatty acid. After free oleate and palmitate have been incorporated into lipids, additional double bounds are inserted to give rise to 16:1, 16:2, 16:3, 18:2, and 18:3 unsaturated fatty acids (glycolipid desaturation, phospholipid desaturation).
